One subsystem of 1841863.17 (emmamglass/ProbioticsAndWomensHealth), a genome-scale metabolic model of Gordonibacter massiliensis (ex Traore et al. 2017): 4 reactions and 4 genes.
The model file names no subsystems; reactions are grouped by the subsystem or pathway that their identifiers have in BiGG, VMH, KEGG or MetaCyc, so a group may be only a fragment of its pathway.
Gene identifiers with a prefix, such as ele:Elen_1729, appear to be sequence matches in KEGG and can belong to other species.

- ATP + Acetate <=> Acetylphosphate + ADP in the cytosol. Acetate Kinase (Ec:2.7.2.1) (EC 2.7.2.15), encoded by ele:Elen_1729 or achr:C2U31_11105.
- Phosphate + Acetyl-CoA <=> CoA + Acetylphosphate in the cytosol. Acetyl-Coa:Phosphate Acetyltransferase (EC 2.3.1.8), encoded by ele:Elen_1728.
- H+ + 3-Sulfinoalanine => Hypotaurine + CO2 in the cytosol. 3-Sulfino-L-alanine carboxy-lyase (EC 4.1.1.15, 4.1.1.29), encoded by gpa:GPA_26020.
- H+ + L-Cysteate => Taurine + CO2 in the cytosol. 3-Sulfo-L-Alanine Carboxy-Lyase (Taurine-Forming) (EC 4.1.1.-, 4.1.1.15, 4.1.1.29), encoded by gpa:GPA_26020.

Genes: ele:Elen_1729, achr:C2U31_11105, gpa:GPA_26020, ele:Elen_1728

Subsystem: Taurine and hypotaurine metabolism